One subsystem of Gut microbiome atlas model msp_1083, a genome-scale metabolic model of unclassified Alistipes (metagenomic species pangenome msp_1083): 11 reactions.
The model file names no subsystems; reactions are grouped by the subsystem or pathway that their identifiers have in BiGG, VMH, KEGG or MetaCyc, so a group may be only a fragment of its pathway.

1. (2S,3R)-3-Hydroxybutane-1,2,3-tricarboxylate pyruvate-lyase, EC 4.1.3.30
   Methylisocitrate -> Pyruvate + Succinate  (cytosol)

2. Propinol adenylate:CoA ligase (AMP-forming), EC 6.2.1.1, 6.2.1.17
   CoA + Propionyladenylate -> AMP + Propionyl-CoA  (cytosol)

3. acetyl-CoA:phosphate acetyltransferase, EC 2.3.1.8
   Phosphate + H+ + Propionyl-CoA <-> CoA + Propionyl phosphate  (cytosol)

4. ATP:acetate phosphotransferase, EC 2.7.2.1, 2.7.2.15
   ADP + Propionyl phosphate -> ATP + H+ + Propionate  (cytosol)

5. Propanoyl-CoA:(acceptor) 2,3-oxidoreductase, EC 1.3.99.3
   Propionyl-CoA + Electron-transferring flavoprotein <-> Acrylyl-CoA + Reduced electron-transferring flavoprotein  (cytosol)

6. Glycerone-phosphate phospho-lyase, EC 4.2.3.3
   Glycerone-phosphate -> Phosphate + H+ + 2-Oxopropanal  (cytosol)

7. aldose reductase (methylglyoxal), EC 1.1.1.-
   NADPH + H+ + 2-Oxopropanal -> NADP + Acetol  (cytosol)

8. Propanoate:CoA ligase (AMP-forming), EC 6.2.1.1, 6.2.1.17
   PPi + Propionyladenylate -> ATP + H+ + Propionate  (cytosol)

9. Acetoacetyl-CoA:acetate CoA-transferase, EC 2.8.3.8
   Acetate + Acetoacetyl-CoA <-> Acetyl-CoA + Acetoacetate  (cytosol)

10. Propane-1,2-diol:NAD+ oxidoreductase, EC 1.1.1.77
   NADH + H+ + L-Lactaldehyde -> NAD + 1,2-Propanediol  (cytosol)

11. Propane-1,3-diol:NAD+ 1-oxidoreductase, EC 1.1.1.202
   NADH + H+ + Propanal -> NAD + Optal  (cytosol)

Subsystem: Propanoate metabolism